One subsystem of Gut microbiome atlas model msp_0940, a genome-scale metabolic model of unclassified Eggerthella (metagenomic species pangenome msp_0940): 8 reactions.
The model file names no subsystems; reactions are grouped by the subsystem or pathway that their identifiers have in BiGG, VMH, KEGG or MetaCyc, so a group may be only a fragment of its pathway.

1. 5'-deoxy-5-fluorocytidine aminohydrolase, EC 3.5.4.5
   NH3 + Doxifluridine -> H2O + H+ + 5'-Deoxy-5-fluorocytidine  (cytosol)

2. 5-fluorouridine monophosphate:diphosphate, EC 2.4.2.10
   PRPP + 5-FU -> PPi + 5-Fluorouridine monophosphate  (cytosol)

3. ATP:5-fluorouridine 5'-phosphotransferase, EC 2.7.1.48
   ATP + 5-Fluorouridine <-> ADP + 5-Fluorouridine monophosphate  (cytosol)

4. 6-thioinosine 5'-monophosphate:diphosphate, EC 2.4.2.8
   PRPP + Mercaptopurine <-> PPi + 6-Thioinosine 5'-monophosphate  (cytosol)

5. 6-thioinosine 5'-monophosphate:NAD+ oxidoreductase, EC 1.1.1.205
   H2O + NAD + 6-Thioinosine 5'-monophosphate <-> NADH + H+ + 6-Thioxanthine 5'-monophosphate  (cytosol)

6. 6-methylthiopurine 5'-monophosphate ribonucleotide:diphosphate, EC 2.4.2.8
   PRPP + 6-Methylmercaptopurine -> PPi + 6-Methylthioinosine-5'-monophosphate  (cytosol)

7. 6-thioguanosine monophosphate:diphosphate, EC 2.4.2.8
   PRPP + Thioguanine <-> PPi + 6-Thioguanosine monophosphate  (cytosol)

8. 6-thioxanthine 5'-monophosphate:L-glutamine amido-ligase, EC 6.3.5.2
   PPi + AMP + L-Glutamate + H+ + 6-Thioguanosine monophosphate -> H2O + ATP + L-Glutamine + 6-Thioxanthine 5'-monophosphate  (cytosol)

Subsystem: Drug metabolism - other enzymes